Organism: Actinokineospora cianjurensis. Proteins placed by automatic annotation (unreviewed entries).

Member: phosphoenolpyruvate guanylyltransferase (EC 2.7.7.105). Genes: fbiD (CLV68_4939, A0A421B021)
  phosphoenolpyruvate + GTP + H(+) = enolpyruvoyl-2-diphospho-5'-guanosine + diphosphate [RHEA:30519]

Pathway: coenzyme F420 biosynthesis (cofactor biosynthesis) in Actinokineospora cianjurensis.
